Pathway: Biosynthesis of various plant secondary metabolites - Penicillium rubens
KEGG pathway pcs00999
Organism: Penicillium rubens (Eukaryotes > Fungi > Ascomycetes > Eurotiomycetes)
The steps and any description are KEGG's general ones. This genome's genes are matched to them by orthology.
Class: Metabolism > Biosynthesis of other secondary metabolites

[Reactions]
* L-Methionine => S-Adenosyl-L-methionine. Orthophosphate + Diphosphate + S-Adenosyl-L-methionine <=> ATP + L-Methionine + H2O (R00177, EC 2.5.1.6). Catalysed by S-adenosylmethionine synthetase: N7525_008042, N7525_011024.
* cis-beta-D-Glucosyl-2-hydroxycinnamate => cis-2-Hydroxycinnamate. cis-beta-D-Glucosyl-2-hydroxycinnamate + H2O <=> cis-2-Hydroxycinnamate + D-Glucose (R04998, EC 3.2.1.21). Catalysed by beta-glucosidase: N7525_003262, N7525_010398; beta-glucosidase: N7525_000791, N7525_001467, N7525_002107, N7525_003972, N7525_004844, N7525_004902, N7525_007889, N7525_008339, N7525_009411, N7525_009731, N7525_010927.
* 3-Dehydroshikimate => 3,5-Dehydroshikimate. 3-Dehydroshikimate + NADP+ <=> 3,5-Dehydroshikimate + NADPH + H+ (R12885, EC 1.1.1.25). Catalysed by pentafunctional AROM polypeptide: N7525_010542.
